Hypericibacter-adhaerens (paromita98/RECONSTRUCTION-OF-GENOME-SCALE-METABOLIC-MODEL): L-threonine degradation V
Organism: Hypericibacter adhaerens
5 reactions and 4 genes.

1. L-serine ammonia-lyase (rxn00165_c0), EC 4.3.1.17, 4.2.1.13
   L-Serine => Pyruvate + NH3  (cytosol)
   Genes: NZ_CP042582_1_2004512_2003568

2. L-threonine ammonia-lyase (2-oxobutanoate-forming) (rxn00737_c0), EC 4.3.1.19, 4.2.1.16
   L-Threonine => NH3 + 2-Oxobutyrate  (cytosol)

3. 3-methyl-2-oxobutanoate:NAD+ oxidoreductase (CoA-mehtylpropanoylating) (rxn00899_c0), EC 1.2.1.25
   NAD + CoA + 3-Methyl-2-oxobutanoate => CO2 + NADH + Isobutyryl-CoA  (cytosol)
   Genes: (NZ_CP042582_1_2494176_2495123 or NZ_CP042582_1_4568442_4567513) and NZ_CP042582_1_4569327_4567924

4. 4-methyl-2-oxopentanoate:NAD+ oxidoreductase (CoA-mehtylpropanoylating) (rxn01207_c0), EC 1.2.1.25
   NAD + CoA + 4MOP => CO2 + NADH + Isovaleryl-CoA  (cytosol)
   Genes: (NZ_CP042582_1_2494176_2495123 or NZ_CP042582_1_4568442_4567513) and NZ_CP042582_1_4569327_4567924

5. (S)-3-methyl-2-oxopentanoate:NAD+ 2-oxidoreductase (CoA-methylbutanoylating) (rxn02269_c0), EC 1.2.1.25
   NAD + CoA + 3MOP => CO2 + NADH + 2-Methylbutyryl-CoA  (cytosol)
   Genes: (NZ_CP042582_1_2494176_2495123 or NZ_CP042582_1_4568442_4567513) and NZ_CP042582_1_4569327_4567924